Organism: Zea mays
Source: MapMan bin assignment (MapMan store resource 537)

Ribosome biogenesis (502):
Zm00001d041838, LOC100282508, LOC100216841, LOC100280891, LOC103640742, LOC100275579, LOC100280220, LOC103644248, Zm00001d030631, LOC100280249, LOC100194345, LOC103639467, LOC103643972, Zm00001d027754, LOC100216794, LOC103650839, LOC100274530, LOC103635543, LOC100273845, LOC100286275, LOC100191612, LOC100281004, LOC100856944, LOC103652581, LOC103629630,
LOC100216970, LOC100501750, LOC103637371, LOC100272465, LOC100502126, LOC100279480, LOC100194040, LOC100193804, Zm00001d014173, Zm00001d021855, LOC100280585, LOC103632100, LOC100382622, LOC100272919, LOC103628913, LOC100282271, LOC100193263, LOC100280993, LOC100192783, LOC100284016, LOC100281939, LOC103632249, LOC103632212, LOC100191998, LOC100272977,
LOC100194044, LOC103625805, LOC103633755, LOC542719, LOC542338, LOC103634341, LOC100273118, LOC100280393, LOC101027258, LOC103629631, Zm00001d022223, LOC100216896, LOC100382121, LOC100193699, LOC100276789, LOC100216796, LOC100280177, Zm00001d019352, LOC100283242, Zm00001d013777, LOC100273645, LOC100286357, LOC100283332, Zm00001d044342, LOC100192600,
LOC100285246, LOC103631647, LOC103648250, Zm00001d047509, LOC542454, LOC103629822, LOC100191314, LOC100272883, Zm00001d009527, Zm00001d004349, LOC100192593, IDP755, LOC100272335, LOC100191681, LOC542458, LOC100285865, LOC103654171, LOC100273853, LOC100286214, LOC100280559, LOC100194057, LOC100283331, LOC103627361, LOC100194224, LOC542323,
LOC100282918, LOC103645062, LOC100193269, Zm00001d026552, LOC100191258, Zm00001d037884, Zm00001d021907, LOC100273170, LOC100281802, LOC100285657, Zm00001d009657, LOC109944832, LOC100283655, LOC103631585, LOC103652203, LOC100282772, LOC100274227, LOC109940210, LOC103639139, LOC100217272, LOC100192774, LOC100283285, LOC100502201, LOC100281870, LOC100284115,
LOC100192855, LOC100192625, LOC100282513, LOC100286120, Zm00001d007236, LOC100192949, LOC103632850, LOC100282254, LOC100284808, LOC100382258, LOC100191317, LOC100276770, Zm00001d004579, LOC542640, LOC100273601, LOC100193556, LOC100216595, LOC100501989, LOC100282717, LOC100282567, LOC100283808, Zm00001d037504, LOC100282387, LOC100192863, LOC100283431,
LOC100284349, LOC100284880, LOC100282167, LOC103626516, LOC103643906, LOC103653536, Zm00001d053312, LOC100283674, LOC100282435, Zm00001d008421, LOC103633413, LOC100280803, LOC100273986, LOC100282133, LOC110485087, LOC100282857, LOC100382218, LOC100286371, LOC100194289, LOC100282547, LOC103635636, LOC103638052, LOC100283325, LOC100273341, LOC100303896,
LOC100193672, LOC100280801, LOC542284, LOC100281129, LOC103625771, LOC100217251, Zm00001d035902, LOC103641720, LOC103634185, Zm00001d044983, LOC100283730, Zm00001d053832, LOC103646454, LOC100193240, LOC100282946, LOC100303837, Zm00001d051145, LOC100192878, Zm00001d049263, LOC100281980, LOC100501489, LOC103647262, LOC100193878, Zm00001d022180, LOC100192516,
LOC100194303, LOC100276857, LOC100286375, LOC103642644, LOC103654826, LOC100191379, LOC100282542, LOC103643066, LOC101027121, LOC100280396, LOC103634670, LOC100280516, LOC100283970, LOC100216869, LOC542341, LOC100280577, LOC100283364, LOC100284304, LOC103653264, LOC100274446, LOC542339, LOC100285268, LOC100382327, LOC100282591, LOC100383059,
LOC542449, LOC103647899, Zm00001d014832, LOC100284497, LOC100194344, LOC101027156, LOC100285769, LOC100282479, LOC541695, LOC103642764, LOC103653250, Zm00001d039020, LOC100502186, LOC100191678, LOC100283335, LOC542641, LOC100282164, LOC100282959, LOC103649528, LOC103652012, LOC100274065, LOC100284182, LOC103631800, LOC100280746, LOC100283854,
Zm00001d050137, LOC103639131, LOC103643670, Zm00001d018594, Zm00001d040041, LOC100193155, LOC100284613, LOC100282095, LOC100284825, Zm00001d036909, LOC100192696, LOC107521957, LOC100216667, LOC103647030, Zm00001d038662, LOC103641586, LOC100193696, LOC100280584, Zm00001d047493, LOC100284994, LOC541667, LOC100192856, LOC103637734, LOC100381340, LOC100285578,
LOC100192963, LOC103633583, Zm00001d031957, LOC103634879, LOC100281960, LOC100191706, Zm00001d035342, LOC100285083, LOC542552, LOC103649148, Zm00001d032106, LOC103648282, LOC100381656, LOC542551, LOC100283975, LOC100281780, LOC100282819, LOC109939174, LOC100282430, LOC100192946, Zm00001d026523, LOC100274701, Zm00001d008774, LOC100194112, LOC103629872,
LOC100282838, Zm00001d004528, LOC100281607, LOC100280505, LOC103638047, LOC100279349, Zm00001d021238, LOC100193634, LOC103650892, Zm00001d010017, LOC100193047, LOC100276745, LOC100285130, LOC100193258, Zm00001d049726, LOC103648026, LOC100194268, LOC100194368, LOC103642077, LOC103646105, LOC100285060, LOC100280597, Zm00001d049268, LOC100502456, LOC100382075,
LOC103640437, LOC103652757, LOC100284901, LOC100217067, Zm00001d042113, LOC100284315, LOC100194088, Zm00001d007287, LOC100193910, LOC103632096, LOC100286075, Zm00001d050595, LOC103649956, LOC542340, LOC100286294, LOC100283858, LOC100285018, LOC103643809, LOC103647029, LOC100383838, LOC100191368, LOC100384739, LOC100280657, Zm00001d006923, Zm00001d001965,
LOC100284803, LOC100282295, LOC100272255, LOC103625888, LOC100280771, LOC100303995, LOC109941202, LOC100282418, LOC103639054, Zm00001d053865, LOC542610, Zm00001d048114, LOC109944982, LOC103638773, LOC100501347, LOC542444, LOC103648937, Zm00001d036634, LOC103625791, LOC103629584, Zm00001d037459, LOC109942216, LOC100282013, LOC100281996, Zm00001d036464,
LOC103654828, LOC100285759, LOC100286074, LOC100284053, LOC103635488, Zm00001d045578, LOC100217226, LOC103630317, LOC100193550, Zm00001d028202, LOC541668, LOC100284917, LOC103654822, LOC100280219, LOC100191912, LOC103654829, LOC100283101, Zm00001d022218, Zm00001d045121, LOC100283603, LOC103633783, LOC100280675, LOC100191190, LOC100282953, LOC100275484,
LOC110485086, LOC100193917, LOC100281990, LOC100383062, LOC109946017, LOC100502498, LOC100280866, LOC103631271, LOC103630203, LOC100285187, Zm00001d050675, LOC103627157, LOC103632361, LOC100280595, LOC103633242, LOC100280453, LOC100193720, LOC103636325, LOC100283974, LOC103504721, LOC103639501, LOC103644306, LOC103643851, LOC100280556, LOC100502519,
LOC100193822, Zm00001d007484, LOC100193262, Zm00001d052553, LOC103637271, LOC103627666, LOC100284070, LOC103157007, LOC100282330, LOC100283762, LOC100280715, LOC100284180, LOC100194089, LOC100193563, LOC100273551, LOC100280770, LOC100283914, LOC100282880, LOC103635752, LOC103642006, LOC100283043, LOC100281989, LOC100192778, Zm00001d028140, LOC103625908,
LOC100282351, LOC100282862, LOC103652126, LOC100191607, LOC103633886, Zm00001d017242, LOC100273647, LOC103630487, LOC100217171, LOC100273505, LOC100282010, LOC103652149, LOC100274503, LOC100272307, LOC100286083, LOC542337, LOC103653691, Zm00001d050199, LOC100191648, LOC100533139, Zm00001d044576, LOC100194153, LOC100274326, Zm00001d043268, LOC100285614,
LOC100282218, LOC100216946, Zm00001d030362, LOC109945944, LOC100192835, Zm00001d033008, LOC100193557, LOC103628713, LOC542617, Zm00001d053550, LOC103625731, LOC103645261, LOC100276978, LOC100384437, LOC100273082, Zm00001d053370, LOC100284082, LOC100280639, LOC100278920, LOC100194265, LOC100281932, LOC100192550, LOC100280230, LOC542726, LOC100281971,
LOC103647701, LOC100191510

Aminoacyl-tRNA synthetase activities (69):
LOC100192902 LOC100193566 LOC100194117 LOC100194290 LOC100194398 LOC100217176 LOC100272291 LOC100272402 LOC100272738 LOC100273441 LOC100273682 LOC100273774 LOC100273907 LOC100274537 LOC100275233 LOC100275420 LOC100279212 LOC100279253 LOC100280064 LOC100280209 LOC100280365 LOC100280495 LOC100280510 LOC100280512 LOC100281059
LOC100281485 LOC100281742 LOC100282083 LOC100282315 LOC100282419 LOC100282839 LOC100283444 LOC100283555 LOC100284312 LOC100285944 LOC100381695 LOC100382529 LOC100383209 LOC100383320 LOC100383520 LOC100383787 LOC100383789 LOC100384866 LOC103626016 LOC103631953 LOC103632740 LOC103633183 LOC103634773 LOC103635898 LOC103639438
LOC103640907 LOC103643028 LOC103643444 LOC103644288 LOC103645723 LOC103645798 LOC103647355 LOC103648437 LOC103654058 LOC103654174 LOC103654929 LOC109940924 LOC113687172 LOC541989 LOC542538 Zm00001d024493 Zm00001d026115 Zm00001d034766 Zm00001d053389

Translation initiation (91):
eIF4E1 LOC100191235 LOC100191989 LOC100192580 LOC100192636 LOC100193141 LOC100193783 LOC100193869 LOC100193916 LOC100194261 LOC100194334 LOC100194375 LOC100216593 LOC100216874 LOC100217034 LOC100217157 LOC100272405 LOC100272475 LOC100272851 LOC100272886 LOC100273317 LOC100273610 LOC100273909 LOC100277107 LOC100279318
LOC100279728 LOC100280503 LOC100281110 LOC100281725 LOC100282096 LOC100282333 LOC100282617 LOC100283019 LOC100283214 LOC100283402 LOC100283573 LOC100284181 LOC100284265 LOC100284266 LOC100284617 LOC100284697 LOC100284982 LOC100285420 LOC100286322 LOC100304117 LOC100304267 LOC100304283 LOC100381531 LOC100382039 LOC100382117
LOC100383287 LOC100383542 LOC100383775 LOC100384185 LOC100502035 LOC100502362 LOC100502419 LOC103631028 LOC103632748 LOC103632933 LOC103633283 LOC103636314 LOC103636528 LOC103636806 LOC103639307 LOC103639500 LOC103640610 LOC103641822 LOC103641899 LOC103645585 LOC103646106 LOC103646262 LOC103646282 LOC103647746 LOC103648258
LOC103649546 LOC103653751 LOC107548100 LOC541649 LOC541664 LOC541708 LOC542348 LOC542450 LOC542747 Zm00001d004677 Zm00001d004854 Zm00001d007787 Zm00001d017627 Zm00001d027566 Zm00001d029828 Zm00001d053894

Translation elongation (39):
LOC100283623, LOC100273005, LOC100192991, LOC542581, LOC100282446, LOC103635498, LOC103628039, LOC542601, LOC100283380, LOC103627881, LOC100282885, LOC100281966, LOC100037748, LOC542537, LOC103644298, LOC100282705, LOC100191312, LOC103630200, LOC100192872, LOC100284862, LOC542555, LOC100284663, Zm00001d018505, LOC100381466, LOC100285098,
LOC103635497, Zm00001d045910, LOC100280557, Zm00001d005899, LOC100284707, LOC542620, LOC100272648, LOC103644301, LOC100276398, LOC100191377, LOC103654110, LOC100286309, LOC100279605, LOC109939177

Translation termination (2):
- LOC103639168 (ABC transporter E family member 2)
- LOC103634615 (ABC transporter E family member 2)

Organelle machinery (273):
LOC541790, LOC100284384, p17788, LOC100216899, LOC100191689, LOC100285698, LOC100285469, LOC542547, LOC100282734, LOC100276559, Zm00001d041065, LOC100283221, LOC100382451, LOC100284301, LOC100276754, LOC100277329, LOC100282534, Zm00001d052009, rpl36, LOC103629793, LOC100282969, LOC100384409, LOC100193993, LOC100381882, Zm00001d017061,
LOC103627072, LOC100279745, LOC100282135, LOC100216648, LOC101027115, LOC100282763, LOC103628501, LOC109939392, p12339, LOC100283916, LOC100217177, LOC100191814, LOC100193112, LOC100304027, LOC100283210, LOC100382712, LOC100282366, LOC100194209, grmzm5g881135, p17703, LOC103636114, LOC100273719, rps4, rpl20, LOC100283777,
LOC100280165, LOC100384299, rps2, LOC103642224, grmzm5g851130, LOC100273462, q6r978, LOC100193771, LOC100283328, LOC100282391, LOC100273201, LOC100303930, LOC100272832, LOC103646271, LOC100194267, LOC100284867, LOC100274396, grmzm5g858556, q6r9i9, LOC100282549, LOC103635412, p06588, Zm00001d014711, LOC100286295, Zm00001d051186,
grmzm5g815606, LOC100281737, LOC103648537, LOC100216913, LOC100192898, LOC109939341, grmzm5g811749, Zm00001d052005, LOC103633079, q6r9f5, LOC103649620, grmzm5g861791, LOC100194399, rpl32, Zm00001d033961, Zm00001d012323, LOC100276580, grmzm5g838396, LOC100191266, LOC100282733, q6r9d1, LOC100284221, LOC100282982, Zm00001d035969, LOC101202700,
LOC100277261, LOC109940337, grmzm5g801074, Zm00001d049649, LOC100191780, LOC100277572, Zm00001d002887, rps18, LOC100283761, LOC100274273, LOC100216725, Zm00001d023308, Zm00001d010968, LOC100286363, LOC100282480, LOC100274313, LOC100193664, rpl33, LOC100193892, LOC100193325, LOC100282029, LOC100274849, LOC100272955, LOC100280565, LOC100273480,
grmzm5g804776, LOC103654164, LOC100276774, LOC100381906, LOC100276004, LOC100282718, rps14, LOC103646115, LOC541869, p12340, LOC100279464, rps3, LOC100285347, LOC100273039, LOC100284921, LOC100194026, rps16, LOC100282171, rps11, LOC100283825, grmzm5g830210, q6r9a6, LOC103641175, grmzm5g887290, grmzm5g849223,
Zm00001d002886, LOC100193763, LOC100274437, LOC100274533, LOC100286104, LOC103627398, q6r9a4, LOC100277624, LOC103643355, LOC100282151, LOC103636586, LOC100274162, LOC100280558, LOC100285345, Zm00001d041187, LOC606453, LOC103646146, LOC100192861, LOC103639698, LOC100284119, LOC103654158, LOC100284918, Zm00001d004723, LOC100276267, LOC100191826,
LOC100284326, LOC103647670, LOC103653759, grmzm5g809869, LOC103643027, rpl16, LOC100279960, LOC100277200, LOC100286220, Zm00001d031541, LOC103651024, LOC100285964, LOC100284109, LOC100193860, LOC100276733, Zm00001d037539, rpl22, LOC100280871, LOC100274270, LOC100281641, q6r9d3, LOC100282980, LOC100283187, LOC100273405, LOC100194093,
LOC100278608, rpl14, LOC100283194, Zm00001d004058, LOC100274018, grmzm5g806488, LOC100191497, LOC103628787, LOC100304347, Zm00001d037647, LOC100191958, LOC732840, Zm00001d011513, infA, LOC100283570, LOC103626596, q6r9n5, q6r996, LOC100284040, LOC100303826, LOC100285891, LOC100282000, rps8, LOC100383318, LOC100273323,
LOC100281473, LOC100501202, grmzm5g845244, LOC100216914, LOC100284517, grmzm5g890451, Zm00001d039373, LOC103641883, LOC100281274, LOC100278442, LOC100282104, LOC100276972, LOC100278182, Zm00001d007583, LOC100285614, LOC100283907, LOC100282703, LOC109941689, LOC100285956, grmzm5g844628, LOC109939456, LOC100285173, LOC100272629, Zm00001d020015, LOC100274625,
LOC103645763, LOC100283952, grmzm5g844074, LOC100502525, LOC100281329, LOC542046, LOC100382650, LOC100274728, Zm00001d043541, LOC100274150, LOC100285955, LOC100280473, LOC100280943, Zm00001d045001, LOC542469, Zm00001d035265, LOC100280791, LOC103632450, LOC100191874, p09387, LOC100191385, LOC100273366, LOC100501079

MapMan bin: Protein biosynthesis
Identifier: 17
Child terms with annotated genes: Protein biosynthesis > ribosome biogenesis (502); Protein biosynthesis > aminoacyl-tRNA synthetase activities (69); Protein biosynthesis > translation initiation (91); Protein biosynthesis > translation elongation (39); Protein biosynthesis > translation termination (2); Protein biosynthesis > organelle machinery (273)
